MapMan bin: Protein biosynthesis > organelle machinery > plastidial ribosome > small ribosomal subunit proteome > component psRPS20
Species: Oryza brachyantha
Database: MapMan bin assignment (PLAZA 5.0)
Identifier: 17.7.2.2.20
Parent bin: Protein biosynthesis > organelle machinery > plastidial ribosome > small ribosomal subunit proteome

Genes assigned to this bin (1):
- LOC102705858 (30S ribosomal protein S20, chloroplastic)
